Organism: Lactuca sativa
Source: MapMan bin assignment (PLAZA 5.0)

Genes assigned to this bin (14):
Lsat_1_v5_gn_8_58721, Lsat_1_v5_gn_2_39721, Lsat_1_v5_gn_7_29041, Lsat_1_v5_gn_0_4140, Lsat_1_v5_gn_5_115801, Lsat_1_v5_gn_1_52780, Lsat_1_v5_gn_1_21861, Lsat_1_v5_gn_4_126881, Lsat_1_v5_gn_8_65800, Lsat_1_v5_gn_1_5080, Lsat_1_v5_gn_4_96620, Lsat_1_v5_gn_1_36661, Lsat_1_v5_gn_5_187361, Lsat_1_v5_gn_4_61840

MapMan bin: Protein biosynthesis > translation initiation > mRNA loading > mRNA poly-A-tail binding factor (PABP)
Identifier: 17.4.2.5
Parent bin: Protein biosynthesis > translation initiation > mRNA loading
